L-methionine biosynthesis via salvage pathway in Fonticella tunisiensis

Class: Amino-acid biosynthesis. Proteins placed by automatic annotation (unreviewed entries).

Other members. Genes: EDD71_10511 (A0A4R7KR66)
